Protein lipoylation via exogenous pathway in Lepidothrix coronata

Class: Protein modification. Proteins placed by automatic annotation (unreviewed entries).

Sub-pathway: protein N(6)-(lipoyl)lysine from lipoate
Step 2 of 2: lipoyl amidotransferase (EC 2.3.1.200). Genes: LIPT1 (A0A6J0HIL4)
  N(6)-[(R)-lipoyl]-L-lysyl-[glycine-cleavage complex H protein] + L-lysyl-[lipoyl-carrier protein] = L-lysyl-[glycine-cleavage complex H protein] + N(6)-[(R)-lipoyl]-L-lysyl-[lipoyl-carrier protein] [RHEA:16413]
  (R)-lipoyl-5'-AMP + L-lysyl-[lipoyl-carrier protein] = N(6)-[(R)-lipoyl]-L-lysyl-[lipoyl-carrier protein] + AMP + 2 H(+) [RHEA:20473]
